D-ribose degradation in Pannonibacter indicus

Class: Carbohydrate metabolism. Proteins placed by automatic annotation (unreviewed entries).

Sub-pathway: D-ribose 5-phosphate from beta-D-ribopyranose
Step 2 of 2: ribokinase (EC 2.7.1.15). Genes: rbsK (Ga0061067_10338, A0A0K6HT80)
  D-ribose + ATP = D-ribose 5-phosphate + ADP + H(+) [RHEA:13697]
